Organism: Prolemur simus. Proteins placed by automatic annotation (unreviewed entries).

Sub-pathway: 5,6,7,8-tetrahydrofolate from 7,8-dihydrofolate
Step 1 of 1: dihydrofolate reductase (EC 1.5.1.3). Genes: ENSPSMG00000004949.1 (A0A8C8YRG7), ENSPSMG00000022882.1 (A0A8C9ANH3)
  (6S)-5,6,7,8-tetrahydrofolate + NADP(+) = 7,8-dihydrofolate + NADPH + H(+) [RHEA:15009]

Pathway: tetrahydrofolate biosynthesis (cofactor biosynthesis) in Prolemur simus.
